Folate biosynthesis - Thiohalocapsa sp. PB-PSB1
KEGG pathway thip00790
Organism: Thiohalocapsa sp. PB-PSB1 (Prokaryotes > Bacteria > other Gammaproteobacteria > Thiohalocapsa)
Derived from the reference map by orthology, which does not show that the pathway is active here.
Class: Metabolism > Metabolism of cofactors and vitamins

[Tetrahydrofolate biosynthesis, GTP => THF (module M00126, complete in this genome)]
(1) GTP => Formamidopyrimidine nucleoside triphosphate. GTP + H2O <=> Formamidopyrimidine nucleoside triphosphate (R00428, EC 3.5.4.16). Catalysed by GTP cyclohydrolase IA: folE (N838_08490); GTP cyclohydrolase IB: N838_01570.
(2) Formamidopyrimidine nucleoside triphosphate => 2,5-Diaminopyrimidine nucleoside triphosphate. Formamidopyrimidine nucleoside triphosphate + H2O <=> 2,5-Diaminopyrimidine nucleoside triphosphate + Formate (R05046, EC 3.5.4.16). Catalysed by GTP cyclohydrolase IA: folE; GTP cyclohydrolase IB: N838_01570.
(3) 2,5-Diaminopyrimidine nucleoside triphosphate <=> 2,5-Diamino-6-(5'-triphosphoryl-3',4'-trihydroxy-2'-oxopentyl)-amino-4-oxopyrimidine (R05048, EC 3.5.4.16). Catalysed by GTP cyclohydrolase IA: folE; GTP cyclohydrolase IB: N838_01570.
(4) 2,5-Diamino-6-(5'-triphosphoryl-3',4'-trihydroxy-2'-oxopentyl)-amino-4-oxopyrimidine => 7,8-Dihydroneopterin 3'-triphosphate. 7,8-Dihydroneopterin 3'-triphosphate + H2O <=> 2,5-Diamino-6-(5'-triphosphoryl-3',4'-trihydroxy-2'-oxopentyl)-amino-4-oxopyrimidine (R04639, EC 3.5.4.16). Catalysed by GTP cyclohydrolase IA: folE; GTP cyclohydrolase IB: N838_01570.
(5) 7,8-Dihydroneopterin 3'-triphosphate => Dihydroneopterin phosphate. 7,8-Dihydroneopterin 3'-triphosphate + H2O <=> Dihydroneopterin phosphate + Diphosphate (R04638, EC 3.6.1.67). Catalysed by dihydroneopterin triphosphate diphosphatase: nudB (N838_18370).
(6) Dihydroneopterin phosphate => 7,8-Dihydroneopterin. Reaction R04621. No gene is listed for this step.
- Alternative to steps 5-6: 7,8-Dihydroneopterin 3'-triphosphate => 7,8-Dihydroneopterin. 7,8-Dihydroneopterin 3'-triphosphate + 3 H2O <=> 7,8-Dihydroneopterin + 3 Orthophosphate (R04620, EC 3.1.3.1). Catalysed by alkaline phosphatase D: N838_00940.
(7) 7,8-Dihydroneopterin => 6-(Hydroxymethyl)-7,8-dihydropterin. 7,8-Dihydroneopterin <=> Glycolaldehyde + 6-(Hydroxymethyl)-7,8-dihydropterin (R03504, EC 4.1.2.25). Catalysed by 7,8-dihydroneopterin aldolase/epimerase/oxygenase: folB (N838_01600).
(8) 6-(Hydroxymethyl)-7,8-dihydropterin => 6-Hydroxymethyl-7,8-dihydropterin diphosphate. ATP + 6-(Hydroxymethyl)-7,8-dihydropterin <=> AMP + 6-Hydroxymethyl-7,8-dihydropterin diphosphate (R03503, EC 2.7.6.3). Catalysed by 2-amino-4-hydroxy-6-hydroxymethyldihydropteridine diphosphokinase: folK (N838_17220).
(9) From the product of step 7: 6-(Hydroxymethyl)-7,8-dihydropterin => Dihydropteroate. 6-(Hydroxymethyl)-7,8-dihydropterin + 4-Aminobenzoate <=> Dihydropteroate + H2O (R03066, EC 2.5.1.15). Catalysed by dihydropteroate synthase: folP (N838_04200).
(10) From the product of step 8: 6-Hydroxymethyl-7,8-dihydropterin diphosphate => Dihydropteroate. 6-Hydroxymethyl-7,8-dihydropterin diphosphate + 4-Aminobenzoate <=> Diphosphate + Dihydropteroate (R03067, EC 2.5.1.15). Catalysed by dihydropteroate synthase: folP.
(11) Dihydropteroate => Dihydrofolate. ATP + Dihydropteroate + L-Glutamate <=> ADP + Orthophosphate + Dihydrofolate (R02237, EC 6.3.2.12, 6.3.2.17). Catalysed by dihydrofolate synthase / folylpolyglutamate synthase: N838_17610.
(12) Dihydrofolate <=> Tetrahydrofolate. Tetrahydrofolate + NAD+ <=> Dihydrofolate + NADH + H+ (R00936, EC 1.5.1.3). Catalysed by dihydrofolate reductase: N838_30200. Alternatively: Tetrahydrofolate + NADP+ <=> Dihydrofolate + NADPH + H+ (R00939, EC 1.5.1.3). Catalysed by dihydrofolate reductase: N838_30200.

[PreQ1 biosynthesis, GTP => 7-Aminomethyl-7-deazaguanine (module M00988, complete in this genome)]
(1) GTP => Formamidopyrimidine nucleoside triphosphate. Reaction R00428 (folE, N838_01570), as in step 1 of module M00126.
(2) Formamidopyrimidine nucleoside triphosphate => 2,5-Diaminopyrimidine nucleoside triphosphate. Reaction R05046 (folE, N838_01570), as in step 2 of module M00126.
(3) 2,5-Diaminopyrimidine nucleoside triphosphate => 2,5-Diamino-6-(5'-triphosphoryl-3',4'-trihydroxy-2'-oxopentyl)-amino-4-oxopyrimidine. Reaction R05048 (folE, N838_01570), as in step 3 of module M00126.
(4) 2,5-Diamino-6-(5'-triphosphoryl-3',4'-trihydroxy-2'-oxopentyl)-amino-4-oxopyrimidine => 7,8-Dihydroneopterin 3'-triphosphate. Reaction R04639 (folE, N838_01570), as in step 4 of module M00126.
(5) 7,8-Dihydroneopterin 3'-triphosphate => 6-Carboxy-5,6,7,8-tetrahydropterin. 7,8-Dihydroneopterin 3'-triphosphate + H2O <=> 6-Carboxy-5,6,7,8-tetrahydropterin + Acetaldehyde + Triphosphate (R09959, EC 4.1.2.50). Catalysed by 6-pyruvoyltetrahydropterin/6-carboxytetrahydropterin synthase: N838_21995, N838_01205.
(6) 6-Carboxy-5,6,7,8-tetrahydropterin => 7-Carboxy-7-carbaguanine. 6-Carboxy-5,6,7,8-tetrahydropterin <=> 7-Carboxy-7-carbaguanine + Ammonia (R10002, EC 4.3.99.3). Catalysed by 7-carboxy-7-deazaguanine synthase: queE (N838_18925).
(7) 7-Carboxy-7-carbaguanine => 7-Cyano-7-carbaguanine. 2 ATP + Ammonia + 7-Carboxy-7-carbaguanine <=> 2 AMP + 2 Diphosphate + 7-Cyano-7-carbaguanine (R09978, EC 6.3.4.20). Catalysed by 7-cyano-7-deazaguanine synthase: queC (N838_17185).
(8) 7-Cyano-7-carbaguanine => 7-Aminomethyl-7-carbaguanine. 7-Aminomethyl-7-carbaguanine + 2 NADP+ <=> 7-Cyano-7-carbaguanine + 2 NADPH + 2 H+ (R07605, EC 1.7.1.13). Catalysed by 7-cyano-7-deazaguanine reductase: queF (N838_26295).

[Molybdenum cofactor biosynthesis, GTP => molybdenum cofactor (module M00880, complete in this genome)]
(1) GTP => (8S)-3',8-Cyclo-7,8-dihydroguanosine 5'-triphosphate. GTP + S-Adenosyl-L-methionine + Reduced acceptor <=> (8S)-3',8-Cyclo-7,8-dihydroguanosine 5'-triphosphate + 5'-Deoxyadenosine + L-Methionine + Acceptor (R09394, EC 4.1.99.22). Catalysed by GTP 3',8-cyclase: moaA (N838_07685).
(2) (8S)-3',8-Cyclo-7,8-dihydroguanosine 5'-triphosphate => Precursor Z. (8S)-3',8-Cyclo-7,8-dihydroguanosine 5'-triphosphate + H2O <=> Precursor Z + Diphosphate (R11372, EC 4.6.1.17). Catalysed by cyclic pyranopterin monophosphate synthase: moaC (N838_24205).
(3) Precursor Z => Molybdopterin. Precursor Z + 2 Thiocarboxy-[sulfur-carrier protein] <=> Molybdopterin + 2 Sulfur-carrier protein (R09395, EC 2.8.1.12). Catalysed by molybdopterin synthase catalytic subunit: N838_20725.
(4) Molybdopterin => Adenylated molybdopterin. ATP + Molybdopterin <=> Diphosphate + Adenylated molybdopterin (R09726, EC 2.7.7.75). Catalysed by molybdopterin adenylyltransferase: moaB (N838_19075).
(5) Adenylated molybdopterin => Molybdoenzyme molybdenum cofactor. Adenylated molybdopterin + Molybdate <=> Molybdoenzyme molybdenum cofactor + AMP + H2O (R09735, EC 2.10.1.1). Catalysed by molybdopterin molybdotransferase: N838_19080.

[Further reactions]
- GTP => 2,5-Diamino-6-(5-phospho-D-ribosylamino)pyrimidin-4(3H)-one. GTP + 4 H2O <=> Formate + 2,5-Diamino-6-(5-phospho-D-ribosylamino)pyrimidin-4(3H)-one + 2 Orthophosphate (R00425, EC 3.5.4.25). Catalysed by 3,4-dihydroxy 2-butanone 4-phosphate synthase / GTP cyclohydrolase II: ribB (N838_01435).
- 7,8-Dihydroneopterin 3'-triphosphate => 6-Pyruvoyltetrahydropterin. 7,8-Dihydroneopterin 3'-triphosphate <=> 6-Pyruvoyltetrahydropterin + Triphosphate (R04286, EC 4.2.3.12). Catalysed by 6-pyruvoyltetrahydropterin/6-carboxytetrahydropterin synthase: N838_21995, N838_01205.
- 7,8-Dihydroneopterin => 7,8-Dihydroxanthopterin. 7,8-Dihydroneopterin + Oxygen <=> 7,8-Dihydroxanthopterin + Formate + Glycolaldehyde (R11037, EC 1.13.11.81). Catalysed by 7,8-dihydroneopterin aldolase/epimerase/oxygenase: folB.
- 7,8-Dihydroneopterin <=> 7,8-Dihydromonapterin (R11073, EC 5.1.99.8). Catalysed by 7,8-dihydroneopterin aldolase/epimerase/oxygenase: folB.
- 4-(beta-D-Ribofuranosyl)aniline 5'-phosphate + 6-Hydroxymethyl-7,8-dihydropterin diphosphate => N-[(7,8-Dihydropterin-6-yl)methyl]-4-(beta-D-ribofuranosyl)aniline 5'-phosphate. 6-Hydroxymethyl-7,8-dihydropterin diphosphate + 4-(beta-D-Ribofuranosyl)aniline 5'-phosphate <=> N-[(7,8-Dihydropterin-6-yl)methyl]-4-(beta-D-ribofuranosyl)aniline 5'-phosphate + Diphosphate (R10339, EC 2.5.1.105). Catalysed by 7,8-dihydropterin-6-yl-methyl-4-(beta-D-ribofuranosyl)aminobenzene 5'-phosphate synthase: N838_21390.
- Dihydrofolate <=> Folate. Dihydrofolate + NAD+ <=> Folate + NADH + H+ (R02235, EC 1.5.1.3). Catalysed by dihydrofolate reductase: N838_30200.
- Folate => Tetrahydrofolate. Tetrahydrofolate + 2 NAD+ <=> Folate + 2 NADH + 2 H+ (R00937, EC 1.5.1.3). Catalysed by dihydrofolate reductase: N838_30200.
- Tetrahydrofolate <=> THF-L-glutamate. ATP + Tetrahydrofolate + L-Glutamate <=> ADP + Orthophosphate + THF-L-glutamate (R00942, EC 6.3.2.17). Catalysed by dihydrofolate synthase / folylpolyglutamate synthase: N838_17610.
- Folate => Tetrahydrofolate. Tetrahydrofolate + 2 NADP+ <=> Folate + 2 NADPH + 2 H+ (R00940, EC 1.5.1.3). Catalysed by dihydrofolate reductase: N838_30200.
- Dihydrofolate <=> Folate. Dihydrofolate + NADP+ <=> Folate + NADPH + H+ (R02236, EC 1.5.1.3). Catalysed by dihydrofolate reductase: N838_30200.
- 4a-Hydroxytetrahydrobiopterin => Dihydrobiopterin. 4a-Hydroxytetrahydrobiopterin <=> Dihydrobiopterin + H2O (R04734, EC 4.2.1.96). Catalysed by 4a-hydroxytetrahydrobiopterin dehydratase: N838_16110.
- 7,8-Dihydrobiopterin => Tetrahydrobiopterin. Tetrahydrobiopterin + NADP+ <=> 7,8-Dihydrobiopterin + NADPH + H+ (R11765, EC 1.5.1.3, 1.5.1.33). Catalysed by dihydrofolate reductase: N838_30200; pteridine reductase: N838_01580.
- Molybdoenzyme molybdenum cofactor => Guanylyl molybdenum cofactor. Molybdoenzyme molybdenum cofactor + GTP <=> Guanylyl molybdenum cofactor + Diphosphate (R11581, EC 2.7.7.77). Catalysed by molybdopterin-guanine dinucleotide biosynthesis protein: mobB (N838_20310).
- Molybdoenzyme molybdenum cofactor => Cytidylyl molybdenum cofactor. Molybdoenzyme molybdenum cofactor + CTP <=> Cytidylyl molybdenum cofactor + Diphosphate (R11582, EC 2.7.7.76). Catalysed by molybdenum cofactor cytidylyltransferase: N838_16150.
- Chorismate => 4-Amino-4-deoxychorismate. Chorismate + L-Glutamine <=> 4-Amino-4-deoxychorismate + L-Glutamate (R01716, EC 2.6.1.85). Catalysed by para-aminobenzoate synthetase component I: pabB (N838_16115).
- 4-Amino-4-deoxychorismate => 4-Aminobenzoate. 4-Amino-4-deoxychorismate <=> 4-Aminobenzoate + Pyruvate (R05553, EC 4.1.3.38). Catalysed by 4-amino-4-deoxychorismate lyase: pabC (N838_04065).
- Biopterin => Tetrahydrobiopterin. Tetrahydrobiopterin + 2 NADP+ <=> Biopterin + 2 NADPH + 2 H+ (R01812, EC 1.5.1.33). Catalysed by pteridine reductase: N838_01580.
- Biopterin => 7,8-Dihydrobiopterin. 7,8-Dihydrobiopterin + NADP+ <=> Biopterin + NADPH + H+ (R12644, EC 1.5.1.33). Catalysed by pteridine reductase: N838_01580.
- THF-polyglutamate <=> THF-polyglutamate. ATP + THF-polyglutamate(n) + L-Glutamate <=> ADP + Orthophosphate + THF-polyglutamate(n+1) (R04241, EC 6.3.2.17). Catalysed by dihydrofolate synthase / folylpolyglutamate synthase: N838_17610.

[Modules complete in this genome]
- Tetrahydrofolate biosynthesis, GTP => THF (M00126)
- Molybdenum cofactor biosynthesis, GTP => molybdenum cofactor (M00880)
- PreQ1 biosynthesis, GTP => 7-Aminomethyl-7-deazaguanine (M00988)
